DUMP biosynthesis in Sedimenticola selenatireducens

Class: Pyrimidine metabolism. Proteins placed by automatic annotation (unreviewed entries).

Sub-pathway: dUMP from dCTP (dUTP route)
Step 2 of 2: dUTP diphosphatase (EC 3.6.1.23). Genes: dut (FHP88_06395, A0A557SI40)
  dUTP + H2O = dUMP + diphosphate + H(+) [RHEA:10248]
